Chromatin organisation > post-translational histone modification > histone lysine methylation > JmjC group histone demethylase activities > histone demethylase (PKDM9)
Brassica oleracea, MapMan bin assignment (PLAZA 5.0)

Identifier: 12.3.3.8.6
Parent bin: Chromatin organisation > post-translational histone modification > histone lysine methylation > JmjC group histone demethylase activities

Genes assigned to this bin (2):
- BolC8t49972H
- BolC9t60003H
